Pathway: Retinol metabolism - Psittacula echo (Mauritius parakeet)
KEGG pathway pech00830
Organism: Psittacula echo (Mauritius parakeet) (Eukaryotes > Animals > Birds > Psittaciformes)
Projected from a reference pathway through KEGG orthologs, so not all of it need apply to this organism.
Only part of this genome's gene assignments is listed here.
Class: Metabolism > Metabolism of cofactors and vitamins

Reactions:
  Retinal => Retinoate. Retinal + NAD+ + H2O <=> Retinoate + NADH + H+ (R02123, EC 1.2.1.36). Catalysed by retinal dehydrogenase: ALDH1A2 (308225269), ALDH1A3 (308225431), ALDH1A1 (308231743).
  Retinoate => all-trans-18-Hydroxyretinoic acid. Retinoate + [Reduced NADPH---hemoprotein reductase] + Oxygen <=> all-trans-18-Hydroxyretinoic acid + [Oxidized NADPH---hemoprotein reductase] + H2O (R08390, EC 1.14.14.-). Catalysed by cytochrome P450 family 26 subfamily B: CYP26B1 (308223990).
  Retinoate => all-trans-4-Hydroxyretinoic acid. Retinoate + [Reduced NADPH---hemoprotein reductase] + Oxygen <=> all-trans-4-Hydroxyretinoic acid + [Oxidized NADPH---hemoprotein reductase] + H2O (R08392, EC 1.14.14.-). Catalysed by cytochrome P450 family 26 subfamily B: CYP26B1.
  Retinal => Retinoate. Retinal + Oxygen + H2O <=> Retinoate + Hydrogen peroxide (R02125, EC 1.2.3.1). Catalysed by aldehyde oxidase: LOC308222647 (308222647), LOC308223291 (308223291).
  9-cis-Retinal => 9-cis-Retinoic acid. 9-cis-Retinal + Oxygen + H2O <=> 9-cis-Retinoic acid + Hydrogen peroxide (R08384, EC 1.2.3.1). Catalysed by aldehyde oxidase: LOC308222647, LOC308223291.
  9-cis-Retinal => 9-cis-Retinoic acid. 9-cis-Retinal + NAD+ + H2O <=> 9-cis-Retinoic acid + NADH + H+ (R08385, EC 1.2.1.36). Catalysed by retinal dehydrogenase: ALDH1A2, ALDH1A3, ALDH1A1.
  Retinyl ester => Retinol. Retinyl palmitate + H2O <=> Retinol + Hexadecanoic acid (R02368, EC 3.1.1.-). Catalysed by patatin-like phospholipase domain-containing protein 4: PNPLA4 (308219303).
  Retinyl ester => 11-cis-Retinol. Retinyl ester + H2O <=> 11-cis-Retinol + Fatty acid (R08388, EC 3.1.1.64). Catalysed by retinoid isomerohydrolase / lutein isomerase: RPE65 (308223786).
